Organism: Algisphaera agarilytica. Proteins placed by automatic annotation (unreviewed entries).

Sub-pathway: CDP-diacylglycerol from sn-glycerol 3-phosphate
Step 3 of 3: phosphatidate cytidylyltransferase (EC 2.7.7.41). Genes: HNQ40_000459 (A0A7X0H3Z4)
  a 1,2-diacyl-sn-glycero-3-phosphate + CTP + H(+) = a CDP-1,2-diacyl-sn-glycerol + diphosphate [RHEA:16229]

Pathway: CDP-diacylglycerol biosynthesis (phospholipid metabolism) in Algisphaera agarilytica.
